Organism: Homo sapiens
Modification: phosphorylation
Evidence: text mining, prediction, high-throughput screens or automatic expansion of pathway diagrams; not curated as such by hand; the effect may be indirect

Proteins and sites reported downstream:
RAD21: Ser454 [Reactome]

Upstream protein: HDAC8
Protein name: Histone deacetylase 8